Glycine biosynthesis in Mycobacterium lehmannii

Class: Amino-acid biosynthesis. Proteins placed by automatic annotation (unreviewed entries).

Sub-pathway: glycine from L-serine
Step 1 of 1: glycine hydroxymethyltransferase (EC 2.1.2.1). Genes: glyA (AU192_04705, A0A101AA42)
  (6R)-5,10-methylene-5,6,7,8-tetrahydrofolate + glycine + H2O = (6S)-5,6,7,8-tetrahydrofolate + L-serine [RHEA:15481]
